Target: Pih1d1
Organism: Rattus norvegicus (translated from human by orthology)
Identifier: Q4V7F5
Protein name: PIH1 domain-containing protein 1

Regulation collected from pathway and interaction resources:
A0A0G2K8Y1 acts on Pih1d1 [PhosphoPoint, SPIKE; PMID 14743216, 17145710]
Mre11 activates Pih1d1 [SIGNOR; PMID 28436950]
A6HC66 regulates transcription of Pih1d1 [HTRIdb; PMID 19828020]
Foxp3 regulates transcription of Pih1d1 [HTRIdb; PMID 20554955]
Binding partners, no direction known: Ecd [HINT, IntAct, Lit-BM-17; PMID 24656813, 26711270]; Lrch3 [HINT, HuRI; PMID 33961781]; Rpap2 [HINT, HuRI, IntAct; PMID 24656813, 33961781, 35271311, 32296183]; Telo2 [HINT, IntAct, Lit-BM-17; PMID 24656813]; Tsc22d4 [HPRD, IntAct, SPIKE; PMID 16189514, 25416956, 17145710]